One subsystem of EMBL GEMs Thermosipho melanesiensis BI429, a genome-scale metabolic model of Thermosipho melanesiensis BI429: 12 reactions and 12 genes.
The model file names no subsystems; reactions are grouped by the subsystem or pathway that their identifiers have in BiGG, VMH, KEGG or MetaCyc, so a group may be only a fragment of its pathway.

- L-Aspartate + ATP <=> 4-Phospho-L-aspartate + ADP in the cytosol. Aspartate kinase (EC 2.7.2.4), encoded by WP_012056959.1 or WP_012058070.1.
- L-Aspartate 4-semialdehyde + NADP+ + Phosphate <=> 4-Phospho-L-aspartate + H+ + NADPH in the cytosol. Aspartate-semialdehyde dehydrogenase (EC 1.2.1.11), encoded by WP_012058065.1.
- L-Homoserine + NADP+ <=> L-Aspartate 4-semialdehyde + H+ + NADPH in the cytosol. Homoserine dehydrogenase (NADPH) (EC 1.1.1.3), encoded by WP_012056959.1.
- L-Aspartate 4-semialdehyde + Pyruvate => 2,3-Dihydrodipicolinate + H+ + 2 H2O in the cytosol. Dihydrodipicolinate synthase, encoded by WP_012058067.1.
- 2,3-Dihydrodipicolinate + H+ + NADPH => NADP+ + 2,3,4,5-Tetrahydrodipicolinate in the cytosol. Dihydrodipicolinate reductase (NADPH) (EC 1.3.1.26), encoded by WP_041425994.1.
- H2O + Succinyl-CoA + 2,3,4,5-Tetrahydrodipicolinate => CoA + N-Succinyl-2-L-amino-6-oxoheptanedioate in the cytosol. Tetrahydrodipicolinate succinylase (EC 2.3.1.117), no gene assigned.
- 2-Oxoglutarate + N-Succinyl-LL-2,6-diaminoheptanedioate <=> L-Glutamate + N-Succinyl-2-L-amino-6-oxoheptanedioate in the cytosol. Succinyldiaminopimelate transaminase (EC 2.6.1.17), encoded by WP_012058071.1.
- ATP + L-Homoserine => ADP + H+ + O-Phospho-L-homoserine in the cytosol. Homoserine kinase (EC 2.7.1.39), no gene assigned.
- H2O + O-Phospho-L-homoserine => Phosphate + L-Threonine in the cytosol. Threonine synthase (EC 4.2.3.1), encoded by WP_012057129.1 or WP_012057532.1.
- H2O + N-Succinyl-LL-2,6-diaminoheptanedioate => LL-2,6-Diaminoheptanedioate + Succinate in the cytosol. Succinyl-diaminopimelate desuccinylase (EC 3.5.1.18), encoded by WP_012057921.1 or WP_041425870.1.
- LL-2,6-Diaminoheptanedioate <=> Meso-2,6-Diaminoheptanedioate in the cytosol. Diaminopimelate epimerase (EC 5.1.1.7), encoded by WP_012058066.1.
- Meso-2,6-Diaminoheptanedioate + H+ => CO2 + L-Lysine in the cytosol. Diaminopimelate decarboxylase (EC 4.1.1.20), encoded by WP_012057264.1.

Genes: WP_012058065.1, WP_012056959.1, WP_012058070.1, WP_012057264.1, WP_012058066.1, WP_041425994.1, WP_012058067.1, WP_012057921.1, WP_041425870.1, WP_012058071.1, WP_012057129.1, WP_012057532.1

Subsystem: Threonine and Lysine Metabolism